External stimuli response > temperature > heat response > cytosolic chaperone (Hsp101)
Sorghum bicolor, MapMan bin assignment (PLAZA 5.0)

Identifier: 26.4.2.3
Parent bin: External stimuli response > temperature > heat response

Genes assigned to this bin (1):
- LOC8067531 (chaperone protein ClpB1)
